# Protein export - Mycobacterium seoulense
KEGG pathway mseo03060
Organism: Mycobacterium seoulense (Prokaryotes > Bacteria > Actinomycetota > Mycobacterium)
The steps and any description are KEGG's general ones. This genome's genes are matched to them by orthology.
Class: Genetic Information Processing > Folding, sorting and degradation

[Genes]
  secY (MSEO_48840): protein translocase subunit SecY [K03076]
  secE (MSEO_47820): protein translocase subunit SecE [K03073]
  secG (MSEO_08930): putative protein-export membrane protein SecG [K03075]
  MSEO_07820: hypothetical protein [K03072]
  secF (MSEO_07830): protein translocase subunit SecF [K03074]
  MSEO_07810: hypothetical protein [K03210]
  yidC (MSEO_40100): membrane protein insertase YidC [K03217]
  secA2 (MSEO_14040): protein translocase subunit SecA 2 [K03070; EC 7.4.2.8]
  secA1 (MSEO_51340): protein translocase subunit SecA 1 [K03070; EC 7.4.2.8]
  ffh (MSEO_04440): signal recognition particle protein [K03106; EC 3.6.5.4]
  ftsY (MSEO_04380): signal recognition particle receptor FtsY [K03110]
  MSEO_18640: hypothetical protein [K01551; EC 7.3.2.7, 7.3.-.-]
  tatA (MSEO_17810): Sec-independent protein translocase protein TatA [K03116]
  tatB (MSEO_25530): sec-independent protein translocase protein TatB [K03117]
  tatC (MSEO_17800): Sec-independent protein translocase protein TatC [K03118]
  lepB (MSEO_04560): signal peptidase I [K03100; EC 3.4.21.89]
  lspA (MSEO_10200): lipoprotein signal peptidase [K03101; EC 3.4.23.36]
